Organism: Thermoanaerobacterium thermosaccharolyticum DSM 571. Proteins placed by automatic annotation (unreviewed entries).

Sub-pathway: D-glyceraldehyde 3-phosphate and beta-D-fructose 6-phosphate from D-ribose 5-phosphate and D-xylulose 5-phosphate (non-oxidative stage)
Step 2 of 3: transaldolase (EC 2.2.1.2). Genes: tal (Tthe_2540, D9TLQ6), tal (Tthe_1906, D9TSZ6)
  D-sedoheptulose 7-phosphate + D-glyceraldehyde 3-phosphate = D-erythrose 4-phosphate + beta-D-fructose 6-phosphate [RHEA:17053]

Sub-pathway: D-ribulose 5-phosphate from D-glucose 6-phosphate (oxidative stage)
Step 1 of 3: glucose-6-phosphate dehydrogenase (NADP(+)) (EC 1.1.1.49); glucose-6-phosphate dehydrogenase [NAD(P)(+)] (EC 1.1.1.363). Genes: zwf (Tthe_1640, D9TPY0)
  D-glucose 6-phosphate + NADP(+) = 6-phospho-D-glucono-1,5-lactone + NADPH + H(+) [RHEA:15841]
Step 3 of 3: phosphogluconate dehydrogenase (NADP(+)-dependent, decarboxylating) (EC 1.1.1.44). Genes: Tthe_2388 (D9TSJ8)
  6-phospho-D-gluconate + NADP(+) = D-ribulose 5-phosphate + CO2 + NADPH [RHEA:10116]

Pathway: pentose phosphate pathway (carbohydrate degradation) in Thermoanaerobacterium thermosaccharolyticum DSM 571.
